A KEGG organism pathway
Organism: Bacillus mobilis (Prokaryotes > Bacteria > Bacilli > Bacillus)
Projected from a reference pathway through KEGG orthologs, so not all of it need apply to this organism.

[Reactions]
- Chloroacetaldehyde => Chloroacetic acid. Chloroacetaldehyde + NAD+ + H2O <=> Chloroacetic acid + NADH + H+ (R05286, EC 1.2.1.3). Catalysed by aldehyde dehydrogenase (NAD+): MLA2C4_06835, MLA2C4_14975, MLA2C4_18450.
- Chloroacetic acid => Glycolate. Chloroacetic acid + H2O <=> Glycolate + Hydrochloric acid (R05287, EC 3.8.1.2). Catalysed by 2-haloacid dehalogenase: MLA2C4_17495, MLA2C4_28020.
- trans-3-Chloro-2-propene-1-ol => trans-3-Chloroallyl aldehyde. trans-3-Chloro-2-propene-1-ol + NAD+ <=> trans-3-Chloroallyl aldehyde + NADH + H+ (R05233, EC 1.1.1.1). Catalysed by S-(hydroxymethyl)glutathione dehydrogenase / alcohol dehydrogenase: MLA2C4_16335; acetaldehyde dehydrogenase / alcohol dehydrogenase: MLA2C4_22805; alcohol dehydrogenase, propanol-preferring: MLA2C4_11330.
- trans-3-Chloroallyl aldehyde => trans-3-Chloroacrylic acid. trans-3-Chloroallyl aldehyde + H2O <=> trans-3-Chloroacrylic acid + 2 H+ (R05237, EC 1.2.1.3). Catalysed by aldehyde dehydrogenase (NAD+): MLA2C4_06835, MLA2C4_14975, MLA2C4_18450.
- cis-3-Chloro-2-propene-1-ol => cis-3-Chloroallyl aldehyde. cis-3-Chloro-2-propene-1-ol + NAD+ <=> cis-3-Chloroallyl aldehyde + NADH + H+ (R05234, EC 1.1.1.1). Catalysed by S-(hydroxymethyl)glutathione dehydrogenase / alcohol dehydrogenase: MLA2C4_16335; acetaldehyde dehydrogenase / alcohol dehydrogenase: MLA2C4_22805; alcohol dehydrogenase, propanol-preferring: MLA2C4_11330.
- cis-3-Chloroallyl aldehyde => cis-3-Chloroacrylic acid. cis-3-Chloroallyl aldehyde + H2O <=> cis-3-Chloroacrylic acid + 2 H+ (R05238, EC 1.2.1.3). Catalysed by aldehyde dehydrogenase (NAD+): MLA2C4_06835, MLA2C4_14975, MLA2C4_18450.

This pathway is Chloroalkane and chloroalkene degradation - Bacillus mobilis.
KEGG pathway bmob00625
Class: Metabolism > Xenobiotics biodegradation and metabolism
